Organism: Trogon melanurus. Proteins placed by automatic annotation (unreviewed entries).

Sub-pathway: CDP-diacylglycerol from sn-glycerol 3-phosphate
Step 3 of 3: phosphatidate cytidylyltransferase (EC 2.7.7.41). Genes: Cds1 (TROMEL_R04339, A0A7L0EH17)
  a 1,2-diacyl-sn-glycero-3-phosphate + CTP + H(+) = a CDP-1,2-diacyl-sn-glycerol + diphosphate [RHEA:16229]
  1,2-di-(9Z-octadecenoyl)-sn-glycero-3-phosphate + CTP + H(+) = 1,2-di-(9Z-octadecenoyl)-sn-glycero-3-cytidine-5'-diphosphate + diphosphate [RHEA:45676]
  1-hexadecanoyl-2-(5Z,8Z,11Z,14Z-eicosatetraenoyl)-sn-glycero-3-phosphate + CTP + H(+) = 1-hexadecanoyl-2-(5Z,8Z,11Z,14Z-eicosatetraenoyl)-sn-glycero-3-cytidine-5'-diphosphate + diphosphate [RHEA:45652]
  1-octadecanoyl-2-(4Z,7Z,10Z,13Z,16Z,19Z-docosahexaenoyl)-sn-glycero-3-phosphate + CTP + H(+) = 1-octadecanoyl-2-(4Z,7Z,10Z,13Z,16Z,19Z-docosahexaenoyl)-sn-glycero-3-cytidine-5'-diphosphate + diphosphate [RHEA:45668]
  1-octadecanoyl-2-(5Z,8Z,11Z,14Z-eicosatetraenoyl)-sn-glycero-3-phosphate + CTP + H(+) = 1-octadecanoyl-2-(5Z,8Z,11Z,14Z-eicosatetraenoyl)-sn-glycero-3-cytidine-5'-diphosphate + diphosphate [RHEA:45648]
  1-octadecanoyl-2-(9Z,12Z-octadecadienoyl)-sn-glycero-3-phosphate + CTP + H(+) = 1-octadecanoyl-2-(9Z,12Z-octadecadienoyl)-sn-glycero-3-cytidine-5'-diphosphate + diphosphate [RHEA:45660]
  1-octadecanoyl-2-(9Z-octadecenoyl)-sn-glycero-3-phosphate + CTP + H(+) = 1-octadecanoyl-2-(9Z-octadecenoyl)-sn-glycero-3-cytidine-5'-diphosphate + diphosphate [RHEA:45664]
  1,2-di-(5Z,8Z,11Z,14Z)-eicosatetraenoyl-sn-glycero-3-phosphate + CTP + H(+) = 1,2-di-(5Z,8Z,11Z,14Z-eicosatetraenoyl)-sn-glycero-3-cytidine-5'-diphosphate + diphosphate [RHEA:45656]
  1,2-di-(9Z,12Z-octadecadienoyl)-sn-glycero-3-phosphate + CTP + H(+) = 1,2-di-(9Z,12Z-octadecadienoyl)-sn-glycero-3-cytidine-5'-diphosphate + diphosphate [RHEA:45672]

Not placed at a step:
Other members. Genes: Tamm41 (TROMEL_R01414, A0A7L0EVU3)

Pathway: CDP-diacylglycerol biosynthesis (phospholipid metabolism) in Trogon melanurus.
